Organism: Astatotilapia calliptera. Proteins placed by automatic annotation (unreviewed entries).

Member: L-serine ammonia-lyase (EC 4.3.1.17). Genes: THNSL2 (A0A3P8NYW7)
  L-serine = pyruvate + NH4(+) [RHEA:19169]

Pathway: L-threonine biosynthesis (amino-acid biosynthesis) in Astatotilapia calliptera.
